LOC107803128 targets (part 2 of 2)
Nicotiana tabacum, PlantRegMap

Genes with the motif in their promoter, continued:
LOC107797032, LOC107797044, LOC107797079, LOC107797092, LOC107797117, LOC107797127, LOC107797171, LOC107797193, LOC107797291, LOC107797399, LOC107797430, LOC107797457, LOC107797510, LOC107797583, LOC107797593, LOC107797627, LOC107797684, LOC107797686, LOC107797734, LOC107797814, LOC107797906, LOC107797947, LOC107797991, LOC107797992, LOC107797998,
LOC107798021, LOC107798025, LOC107798043, LOC107798086, LOC107798095, LOC107798101, LOC107798112, LOC107798158, LOC107798226, LOC107798251, LOC107798284, LOC107798288, LOC107798396, LOC107798401, LOC107798430, LOC107798431, LOC107798482, LOC107798498, LOC107798537, LOC107798541, LOC107798573, LOC107798582, LOC107798593, LOC107798617, LOC107798644,
LOC107798649, LOC107798673, LOC107798731, LOC107798782, LOC107798794, LOC107798813, LOC107798832, LOC107798845, LOC107798864, LOC107798873, LOC107798896, LOC107798902, LOC107798910, LOC107798953, LOC107799029, LOC107799041, LOC107799072, LOC107799077, LOC107799100, LOC107799114, LOC107799123, LOC107799225, LOC107799271, LOC107799280, LOC107799369,
LOC107799422, LOC107799459, LOC107799490, LOC107799500, LOC107799501, LOC107799530, LOC107799556, LOC107799593, LOC107799654, LOC107799696, LOC107799716, LOC107799738, LOC107799886, LOC107799957, LOC107799971, LOC107800061, LOC107800080, LOC107800115, LOC107800130, LOC107800154, LOC107800187, LOC107800223, LOC107800233, LOC107800285, LOC107800286,
LOC107800294, LOC107800345, LOC107800348, LOC107800349, LOC107800358, LOC107800401, LOC107800434, LOC107800446, LOC107800448, LOC107800525, LOC107800587, LOC107800588, LOC107800654, LOC107800762, LOC107800800, LOC107800819, LOC107800821, LOC107800824, LOC107800893, LOC107800895, LOC107800920, LOC107800990, LOC107801006, LOC107801019, LOC107801035,
LOC107801045, LOC107801046, LOC107801055, LOC107801080, LOC107801116, LOC107801135, LOC107801154, LOC107801161, LOC107801179, LOC107801190, LOC107801193, LOC107801213, LOC107801234, LOC107801269, LOC107801273, LOC107801360, LOC107801407, LOC107801433, LOC107801494, LOC107801592, LOC107801600, LOC107801711, LOC107801730, LOC107801802, LOC107801814,
LOC107801838, LOC107801900, LOC107801904, LOC107801905, LOC107801940, LOC107801972, LOC107801988, LOC107802046, LOC107802079, LOC107802084, LOC107802177, LOC107802185, LOC107802205, LOC107802248, LOC107802267, LOC107802268, LOC107802291, LOC107802399, LOC107802415, LOC107802436, LOC107802438, LOC107802467, LOC107802480, LOC107802535, LOC107802539,
LOC107802542, LOC107802550, LOC107802650, LOC107802732, LOC107802756, LOC107802848, LOC107802859, LOC107802878, LOC107802961, LOC107803057, LOC107803069, LOC107803121, LOC107803241, LOC107803257, LOC107803270, LOC107803274, LOC107803335, LOC107803356, LOC107803462, LOC107803465, LOC107803493, LOC107803506, LOC107803589, LOC107803631, LOC107803680,
LOC107803703, LOC107803714, LOC107803720, LOC107803728, LOC107803746, LOC107803749, LOC107803797, LOC107803857, LOC107803898, LOC107803936, LOC107803981, LOC107803999, LOC107804027, LOC107804048, LOC107804095, LOC107804219, LOC107804294, LOC107804354, LOC107804358, LOC107804363, LOC107804393, LOC107804397, LOC107804407, LOC107804468, LOC107804470,
LOC107804500, LOC107804531, LOC107804535, LOC107804555, LOC107804577, LOC107804641, LOC107804655, LOC107804661, LOC107804669, LOC107804671, LOC107804704, LOC107804778, LOC107804789, LOC107804805, LOC107804830, LOC107804833, LOC107804847, LOC107805008, LOC107805082, LOC107805145, LOC107805159, LOC107805203, LOC107805210, LOC107805229, LOC107805302,
LOC107805319, LOC107805325, LOC107805340, LOC107805359, LOC107805371, LOC107805376, LOC107805436, LOC107805450, LOC107805453, LOC107805502, LOC107805520, LOC107805553, LOC107805561, LOC107805610, LOC107805621, LOC107805632, LOC107805692, LOC107805706, LOC107805735, LOC107805736, LOC107805809, LOC107805867, LOC107805889, LOC107805896, LOC107805941,
LOC107805951, LOC107806030, LOC107806034, LOC107806088, LOC107806146, LOC107806149, LOC107806213, LOC107806272, LOC107806310, LOC107806384, LOC107806454, LOC107806462, LOC107806479, LOC107806493, LOC107806495, LOC107806566, LOC107806569, LOC107806570, LOC107806573, LOC107806603, LOC107806641, LOC107806650, LOC107806684, LOC107806743, LOC107806786,
LOC107806797, LOC107806878, LOC107806883, LOC107806889, LOC107806901, LOC107806906, LOC107806956, LOC107806965, LOC107807030, LOC107807033, LOC107807054, LOC107807066, LOC107807177, LOC107807179, LOC107807223, LOC107807234, LOC107807286, LOC107807289, LOC107807300, LOC107807316, LOC107807325, LOC107807329, LOC107807396, LOC107807438, LOC107807439,
LOC107807445, LOC107807451, LOC107807512, LOC107807523, LOC107807543, LOC107807558, LOC107807560, LOC107807575, LOC107807585, LOC107807589, LOC107807632, LOC107807651, LOC107807676, LOC107807690, LOC107807695, LOC107807715, LOC107807729, LOC107807758, LOC107807787, LOC107807947, LOC107807985, LOC107808078, LOC107808102, LOC107808142, LOC107808162,
LOC107808206, LOC107808225, LOC107808289, LOC107808297, LOC107808302, LOC107808431, LOC107808441, LOC107808520, LOC107808588, LOC107808596, LOC107808622, LOC107808632, LOC107808658, LOC107808680, LOC107808732, LOC107808754, LOC107808796, LOC107808797, LOC107808799, LOC107808803, LOC107808825, LOC107808832, LOC107808878, LOC107808888, LOC107808905,
LOC107809038, LOC107809083, LOC107809092, LOC107809169, LOC107809182, LOC107809184, LOC107809190, LOC107809220, LOC107809226, LOC107809237, LOC107809271, LOC107809277, LOC107809283, LOC107809307, LOC107809314, LOC107809316, LOC107809325, LOC107809345, LOC107809348, LOC107809352, LOC107809384, LOC107809423, LOC107809436, LOC107809458, LOC107809460,
LOC107809464, LOC107809467, LOC107809476, LOC107809491, LOC107809498, LOC107809504, LOC107809525, LOC107809651, LOC107809688, LOC107809732, LOC107809751, LOC107809841, LOC107809929, LOC107809970, LOC107809972, LOC107810019, LOC107810051, LOC107810073, LOC107810110, LOC107810118, LOC107810155, LOC107810161, LOC107810188, LOC107810261, LOC107810325,
LOC107810329, LOC107810380, LOC107810385, LOC107810387, LOC107810447, LOC107810482, LOC107810491, LOC107810510, LOC107810634, LOC107810640, LOC107810649, LOC107810665, LOC107810678, LOC107810690, LOC107810691, LOC107810755, LOC107810762, LOC107810763, LOC107810790, LOC107810810, LOC107810908, LOC107810936, LOC107810938, LOC107810949, LOC107810971,
LOC107811007, LOC107811022, LOC107811025, LOC107811038, LOC107811062, LOC107811110, LOC107811140, LOC107811165, LOC107811178, LOC107811185, LOC107811191, LOC107811193, LOC107811225, LOC107811226, LOC107811341, LOC107811360, LOC107811381, LOC107811406, LOC107811412, LOC107811419, LOC107811447, LOC107811571, LOC107811574, LOC107811607, LOC107811645,
LOC107811676, LOC107811693, LOC107811726, LOC107811947, LOC107811986, LOC107812023, LOC107812058, LOC107812080, LOC107812090, LOC107812107, LOC107812151, LOC107812222, LOC107812283, LOC107812376, LOC107812404, LOC107812411, LOC107812418, LOC107812542, LOC107812545, LOC107812555, LOC107812566, LOC107812579, LOC107812582, LOC107812618, LOC107812645,
LOC107812660, LOC107812673, LOC107812686, LOC107812734, LOC107812778, LOC107812824, LOC107812826, LOC107812830, LOC107812918, LOC107812924, LOC107812948, LOC107812989, LOC107813038, LOC107813218, LOC107813230, LOC107813235, LOC107813241, LOC107813274, LOC107813295, LOC107813392, LOC107813400, LOC107813432, LOC107813465, LOC107813478, LOC107813518,
LOC107813546, LOC107813588, LOC107813653, LOC107813671, LOC107813685, LOC107813742, LOC107813834, LOC107813849, LOC107813865, LOC107813867, LOC107813876, LOC107813895, LOC107813948, LOC107814003, LOC107814016, LOC107814029, LOC107814035, LOC107814041, LOC107814119, LOC107814194, LOC107814371, LOC107814385, LOC107814438, LOC107814482, LOC107814510,
LOC107814609, LOC107814639, LOC107814731, LOC107814741, LOC107814795, LOC107814806, LOC107814809, LOC107814819, LOC107814928, LOC107815039, LOC107815075, LOC107815116, LOC107815138, LOC107815145, LOC107815207, LOC107815220, LOC107815327, LOC107815354, LOC107815425, LOC107815432, LOC107815442, LOC107815490, LOC107815541, LOC107815543, LOC107815586,
LOC107815592, LOC107815597, LOC107815600, LOC107815607, LOC107815645, LOC107815660, LOC107815722, LOC107815731, LOC107815798, LOC107815825, LOC107815826, LOC107815895, LOC107815911, LOC107815950, LOC107815972, LOC107816021, LOC107816040, LOC107816094, LOC107816115, LOC107816161, LOC107816211, LOC107816217, LOC107816252, LOC107816264, LOC107816314,
LOC107816432, LOC107816467, LOC107816500, LOC107816506, LOC107816528, LOC107816601, LOC107816854, LOC107816873, LOC107816921, LOC107816976, LOC107817008, LOC107817010, LOC107817011, LOC107817028, LOC107817057, LOC107817075, LOC107817172, LOC107817191, LOC107817198, LOC107817202, LOC107817236, LOC107817358, LOC107817368, LOC107817369, LOC107817381,
LOC107817405, LOC107817406, LOC107817475, LOC107817517, LOC107817533, LOC107817627, LOC107817639, LOC107817686, LOC107817688, LOC107817693, LOC107817738, LOC107817766, LOC107817797, LOC107817811, LOC107817831, LOC107817865, LOC107817872, LOC107817885, LOC107817891, LOC107817932, LOC107817935, LOC107817944, LOC107817959, LOC107818036, LOC107818080,
LOC107818081, LOC107818087, LOC107818141, LOC107818220, LOC107818232, LOC107818251, LOC107818296, LOC107818309, LOC107818322, LOC107818326, LOC107818356, LOC107818365, LOC107818373, LOC107818378, LOC107818445, LOC107818526, LOC107818536, LOC107818577, LOC107818580, LOC107818587, LOC107818605, LOC107818607, LOC107818620, LOC107818697, LOC107818707,
LOC107818727, LOC107818752, LOC107818821, LOC107818865, LOC107818891, LOC107819036, LOC107819071, LOC107819115, LOC107819119, LOC107819165, LOC107819176, LOC107819179, LOC107819217, LOC107819224, LOC107819241, LOC107819276, LOC107819300, LOC107819305, LOC107819319, LOC107819333, LOC107819422, LOC107819442, LOC107819444, LOC107819451, LOC107819457,
LOC107819461, LOC107819479, LOC107819489, LOC107819493, LOC107819502, LOC107819636, LOC107819694, LOC107819741, LOC107819790, LOC107819809, LOC107819822, LOC107819871, LOC107820044, LOC107820089, LOC107820094, LOC107820133, LOC107820138, LOC107820145, LOC107820205, LOC107820246, LOC107820258, LOC107820311, LOC107820341, LOC107820436, LOC107820473,
LOC107820500, LOC107820501, LOC107820507, LOC107820586, LOC107820614, LOC107820660, LOC107820886, LOC107820932, LOC107820947, LOC107820999, LOC107821057, LOC107821063, LOC107821071, LOC107821146, LOC107821220, LOC107821231, LOC107821301, LOC107821307, LOC107821343, LOC107821345, LOC107821380, LOC107821396, LOC107821406, LOC107821412, LOC107821424,
LOC107821491, LOC107821635, LOC107821688, LOC107821770, LOC107821782, LOC107821802, LOC107821870, LOC107821920, LOC107821925, LOC107821927, LOC107821970, LOC107822026, LOC107822054, LOC107822064, LOC107822069, LOC107822141, LOC107822208, LOC107822247, LOC107822252, LOC107822259, LOC107822263, LOC107822270, LOC107822272, LOC107822273, LOC107822315,
LOC107822325, LOC107822358, LOC107822392, LOC107822426, LOC107822467, LOC107822491, LOC107822506, LOC107822508, LOC107822524, LOC107822525, LOC107822575, LOC107822647, LOC107822661, LOC107822697, LOC107822708, LOC107822723, LOC107822730, LOC107822736, LOC107822756, LOC107822781, LOC107822823, LOC107822906, LOC107822923, LOC107822936, LOC107822979,
LOC107823006, LOC107823008, LOC107823057, LOC107823106, LOC107823153, LOC107823263, LOC107823277, LOC107823286, LOC107823309, LOC107823356, LOC107823364, LOC107823381, LOC107823393, LOC107823404, LOC107823410, LOC107823463, LOC107823521, LOC107823609, LOC107823645, LOC107823665, LOC107823684, LOC107823731, LOC107823823, LOC107823865, LOC107823896,
LOC107823923, LOC107823925, LOC107823931, LOC107823945, LOC107823973, LOC107824001, LOC107824009, LOC107824020, LOC107824035, LOC107824069, LOC107824078, LOC107824138, LOC107824188, LOC107824249, LOC107824268, LOC107824271, LOC107824286, LOC107824415, LOC107824429, LOC107824447, LOC107824463, LOC107824553, LOC107824583, LOC107824612, LOC107824632,
LOC107824644, LOC107824651, LOC107824653, LOC107824659, LOC107824706, LOC107824712, LOC107824725, LOC107824770, LOC107824780, LOC107824788, LOC107824823, LOC107824832, LOC107824845, LOC107824868, LOC107824898, LOC107824899, LOC107824939, LOC107824952, LOC107824977, LOC107824999, LOC107825005, LOC107825014, LOC107825072, LOC107825074, LOC107825126,
LOC107825133, LOC107825163, LOC107825268, LOC107825293, LOC107825329, LOC107825341, LOC107825364, LOC107825387, LOC107825462, LOC107825483, LOC107825520, LOC107825524, LOC107825560, LOC107825588, LOC107825661, LOC107825663, LOC107825712, LOC107825740, LOC107825774, LOC107825776, LOC107825871, LOC107825912, LOC107825943, LOC107825993, LOC107825997,
LOC107826058, LOC107826063, LOC107826082, LOC107826155, LOC107826191, LOC107826237, LOC107826239, LOC107826293, LOC107826304, LOC107826427, LOC107826431, LOC107826452, LOC107826512, LOC107826520, LOC107826680, LOC107826688, LOC107826736, LOC107826740, LOC107826754, LOC107826758, LOC107826768, LOC107826788, LOC107826794, LOC107826818, LOC107826830,
LOC107826849, LOC107826857, LOC107826867, LOC107826884, LOC107826916, LOC107826984, LOC107827020, LOC107827046, LOC107827087, LOC107827094, LOC107827122, LOC107827138, LOC107827140, LOC107827146, LOC107827180, LOC107827188, LOC107827190, LOC107827206, LOC107827285, LOC107827389, LOC107827390, LOC107827419, LOC107827453, LOC107827500, LOC107827511,
LOC107827563, LOC107827602, LOC107827645, LOC107827655, LOC107827680, LOC107827738, LOC107827763, LOC107827833, LOC107827998, LOC107828015, LOC107828016, LOC107828110, LOC107828128, LOC107828217, LOC107828224, LOC107828258, LOC107828278, LOC107828298, LOC107828308, LOC107828372, LOC107828496, LOC107828531, LOC107828606, LOC107828675, LOC107828697,
LOC107828698, LOC107828721, LOC107828757, LOC107828780, LOC107828795, LOC107828833, LOC107828894, LOC107828909, LOC107828964, LOC107828968, LOC107828983, LOC107829043, LOC107829220, LOC107829286, LOC107829297, LOC107829308, LOC107829312, LOC107829328, LOC107829329, LOC107829394, LOC107829417, LOC107829420, LOC107829429, LOC107829441, LOC107829454,
LOC107829499, LOC107829503, LOC107829559, LOC107829586, LOC107829592, LOC107829622, LOC107829661, LOC107829704, LOC107829721, LOC107829781, LOC107829850, LOC107829896, LOC107829907, LOC107829923, LOC107829970, LOC107830043, LOC107830056, LOC107830080, LOC107830101, LOC107830115, LOC107830116, LOC107830155, LOC107830192, LOC107830228, LOC107830229,
LOC107830262, LOC107830275, LOC107830573, LOC107830595, LOC107830610, LOC107830634, LOC107830667, LOC107830709, LOC107830773, LOC107830839, LOC107830856, LOC107830857, LOC107830909, LOC107831055, LOC107831059, LOC107831069, LOC107831091, LOC107831152, LOC107831154, LOC107831182, LOC107831281, LOC107831289, LOC107831308, LOC107831506, LOC107831527,
LOC107831569, LOC107831630, LOC107831683, LOC107831684, LOC107831690, LOC107831834, LOC107831838, LOC107831895, LOC107831932, LOC107831946, LOC107832038, LOC107832082, LOC107832100, LOC107832107, LOC107832109, LOC107832151, LOC107832177, LOC107832195, LOC107832198, LOC107832206, LOC107832212, LOC107832267, LOC107832342, LOC107832409, LOC107832475,
LOC107832479, LOC107832482, LOC107832508, LOC107832512, LOC107832531, LOC107832585, LOC107832629, LOC107832687, LOC107832705, LOC107832727, LOC107832751, LOC107832783, LOC107832810, orf104b, orf119b, psbC, TRNAD-GUC, TRNAE-UUC, TRNAF-GAA, TRNAG-CCC, TRNAH-GUG, TRNAI-AAU, TRNAL-CAA, TRNAL-CAG, TRNAM-CAU,
TRNAP-CGG, TRNAQ-UUG, TRNAS-AGA, TRNAS-CGA, TRNAS-GCU, TRNASTOP-UCA, TRNAT-UGU, TRNAW-CCA, TRNAY-GUA, trnP(ugg), trnW(cca)
